Carbohydrate-active enzymes of one genome, by CAZy family (locus or protein name [GenBank protein]).
Glycoside Hydrolases (GH) in 39 proteins; GlycosylTransferases (GT) in 27 proteins; Carbohydrate Esterases (CE) in 2 proteins; Carbohydrate-Binding Modules (CBM) in 9 proteins

GH1 (1): ABE785_02465 [XBD77740.1]
GH2 (2): ABE785_12325 [XBD77220.1]; ABE785_00780 (UidA) [XBD77422.1]
GH3 (2): ABE785_10525 [XBD76881.1]; ABE785_01285 [XBD77518.1]
GH8 (1): ABE785_10560 [XBD76888.1]
GH13 (2): ABE785_11740 [XBD77109.1]; ABE785_01630 [XBD77583.1]
GH15 (1): ABE785_06040 [XBD78385.1]
GH25 (6): ABE785_08570 [XBD76521.1]; ABE785_01605 [XBD77578.1]; ABE785_12435 [XBD77242.1]; ABE785_07915 [XBD76413.1]; ABE785_06580 [XBD76161.1]; ABE785_10555 [XBD76887.1]
GH28 (1): ABE785_00710 [XBD77408.1]
GH30 (2): ABE785_12045 [XBD77165.1]; ABE785_01305 [XBD77522.1]
GH31 (3): ABE785_03685 [XBD77962.1]; ABE785_02450 (YicI) [XBD77737.1]; ABE785_00775 [XBD77421.1]
GH36 (2): ABE785_09505 [XBD76693.1]; ABE785_03825 [XBD77990.1]
GH42 (1): ABE785_01295 [XBD77520.1]
GH43 (1): ABE785_09435 [XBD76680.1]
GH43+CBM91 (3): ABE785_01965 [XBD77648.1]; ABE785_12235 [XBD77203.1]; ABE785_12470 [XBD77249.1]
GH51 (2): ABE785_12020 [XBD77161.1]; ABE785_09445 [XBD76682.1]
GH65 (3): ABE785_08245 [XBD76477.1]; ABE785_01890 [XBD77634.1]; ABE785_11700 [XBD77101.1]
GH73 (2): ABE785_09740 [XBD76735.1]; ABE785_03675 [XBD77960.1]
GH105 (1): ABE785_00695 [XBD77405.1]
GH120 (1): ABE785_12140 [XBD77184.1]
GH127 (1): ABE785_09410 [XBD76675.1]
GHnc (1): ABE785_07960 [XBD76422.1]
GT2 (6): ABE785_13035 [XBD78553.1]; ABE785_08530 [XBD78483.1]; ABE785_01600 [XBD77577.1]; ABE785_12670 [XBD78567.1]; ABE785_04685 [XBD78135.1]; ABE785_05570 [XBD78452.1]
GT4 (9): ABE785_08880 [XBD76580.1]; ABE785_13020 [XBD78550.1]; ABE785_07670 (Asp1) [XBD76368.1]; ABE785_07665 [XBD76367.1]; ABE785_08405 [XBD76493.1]; ABE785_12775 (fragment) [XBD78599.1]; ABE785_12655 [XBD78564.1]; ABE785_08410 [XBD76494.1]; ABE785_08875 [XBD76579.1]
GT26 (2): ABE785_02940 [XBD77825.1]; ABE785_08885 [XBD76581.1]
GT28 (1): ABE785_07595 (MurG) [XBD76355.1]
GT51 (2): ABE785_07785 [XBD76390.1]; ABE785_05775 [XBD78341.1]
GT119 (3): ABE785_11620 [XBD77086.1]; ABE785_07360 [XBD76308.1]; ABE785_04040 [XBD78030.1]
GT122+GT2 (1): ABE785_12650 (fragment) [XBD78563.1]
GT128 (1): ABE785_08870 (fragment) [XBD76578.1]
GTnc (1): ABE785_01990 [XBD77653.1]
CE4 (1): ABE785_12370 [XBD77229.1]
CE9 (1): ABE785_02925 (NagA) [XBD77822.1]
CBM50 (5): ABE785_06705 [XBD76185.1]; ABE785_06270 [XBD76105.1]; ABE785_06660 [XBD76176.1]; ABE785_00685 [XBD77403.1]; ABE785_00675 [XBD77401.1]
CBM50+CBM50 (1): ABE785_07435 [XBD76323.1]

This is Levilactobacillus brevis PYN10-6-2.